Organism: Microlunatus antarcticus. Proteins placed by automatic annotation (unreviewed entries).

Sub-pathway: GMP from XMP (L-Gln route)
Step 1 of 1: GMP synthase (glutamine-hydrolyzing) (EC 6.3.5.2). Genes: guaA (FHX39_000548, A0A7W5JSL8)
  XMP + L-glutamine + ATP + H2O = GMP + L-glutamate + AMP + diphosphate + 2 H(+) [RHEA:11680]

Pathway: GMP biosynthesis (purine metabolism) in Microlunatus antarcticus.
